A KEGG organism pathway
Organism: Brachyspira pilosicoli WesB (Prokaryotes > Bacteria > Spirochaetota > Brachyspira)
Derived from the reference map by orthology, which does not show that the pathway is active here.

[Reaction sequence 1]
Step 1: (S)-Malate <=> Pyruvate + CO2. (S)-Malate + NADP+ <=> Pyruvate + CO2 + NADPH + H+ (R00216, EC 1.1.1.40). Catalysed by malate dehydrogenase (oxaloacetate-decarboxylating)(NADP+): mdh (WESB_0573).
Step 2: Pyruvate => Phosphoenolpyruvate. ATP + Pyruvate + Orthophosphate <=> AMP + Phosphoenolpyruvate + Diphosphate (R00206, EC 2.7.9.1). Catalysed by pyruvate, orthophosphate dikinase: ppsA2 (WESB_2214).

[Reaction sequence 2 (genes listed for only part of it)]
Step 1: CO2 + D-Ribulose 1,5-bisphosphate => 3-Phospho-D-glycerate. Reaction R00024. No gene is listed for this step.
Step 2: 3-Phospho-D-glycerate => 3-Phospho-D-glyceroyl phosphate. ATP + 3-Phospho-D-glycerate <=> ADP + 3-Phospho-D-glyceroyl phosphate (R01512, EC 2.7.2.3). Catalysed by phosphoglycerate kinase: pgk (WESB_1700).
Step 3: 3-Phospho-D-glyceroyl phosphate => D-Glyceraldehyde 3-phosphate. D-Glyceraldehyde 3-phosphate + Orthophosphate + NAD+ <=> 3-Phospho-D-glyceroyl phosphate + NADH + H+ (R01061, EC 1.2.1.12). Catalysed by glyceraldehyde 3-phosphate dehydrogenase (phosphorylating): WESB_1699.
Step 4: D-Glyceraldehyde 3-phosphate <=> Glycerone phosphate (R01015, EC 5.3.1.1). Catalysed by triosephosphate isomerase (TIM): WESB_1971.
Step 5: D-Glyceraldehyde 3-phosphate + Glycerone phosphate => D-Fructose 1,6-bisphosphate. D-Fructose 1,6-bisphosphate <=> Glycerone phosphate + D-Glyceraldehyde 3-phosphate (R01068, EC 4.1.2.13). Catalysed by fructose-bisphosphate aldolase, class II: WESB_0440, fbaA (WESB_2426), WESB_2315.
Step 6: D-Fructose 1,6-bisphosphate => D-Fructose 6-phosphate. D-Fructose 1,6-bisphosphate + H2O <=> D-Fructose 6-phosphate + Orthophosphate (R00762, EC 3.1.3.11). Catalysed by fructose-1,6-bisphosphatase III: WESB_0287.
Step 7: D-Fructose 6-phosphate + D-Glyceraldehyde 3-phosphate <=> D-Erythrose 4-phosphate + D-Xylulose 5-phosphate (R01067, EC 2.2.1.1). Catalysed by transketolase: WESB_2435, WESB_2436.
Step 8: D-Erythrose 4-phosphate + Glycerone phosphate => Sedoheptulose 1,7-bisphosphate. Sedoheptulose 1,7-bisphosphate <=> Glycerone phosphate + D-Erythrose 4-phosphate (R01829, EC 4.1.2.13). Catalysed by fructose-bisphosphate aldolase, class II: WESB_0440, fbaA, WESB_2315.
Step 9: From the product of step 7: D-Erythrose 4-phosphate + D-Fructose 6-phosphate => Sedoheptulose 7-phosphate + D-Glyceraldehyde 3-phosphate. Sedoheptulose 7-phosphate + D-Glyceraldehyde 3-phosphate <=> D-Erythrose 4-phosphate + D-Fructose 6-phosphate (R08575, EC 2.2.1.2). Catalysed by transaldolase: tal (WESB_2444).
Step 10: From the product of step 8: Sedoheptulose 1,7-bisphosphate => Sedoheptulose 7-phosphate. Reaction R01845. No gene is listed for this step.
Step 11: Sedoheptulose 7-phosphate + D-Glyceraldehyde 3-phosphate <=> D-Ribose 5-phosphate + D-Xylulose 5-phosphate (R01641, EC 2.2.1.1). Catalysed by transketolase: WESB_2435, WESB_2436.
Step 12: D-Ribose 5-phosphate <=> D-Ribulose 5-phosphate (R01056, EC 5.3.1.6). Catalysed by ribose 5-phosphate isomerase B: rplB (WESB_1176).
Step 13: From the product of step 11: D-Xylulose 5-phosphate => D-Ribulose 5-phosphate. D-Ribulose 5-phosphate <=> D-Xylulose 5-phosphate (R01529, EC 5.1.3.1). Catalysed by ribulose-phosphate 3-epimerase: rpe (WESB_1035).
Step 14: D-Ribulose 5-phosphate => D-Ribulose 1,5-bisphosphate. Reaction R01523. No gene is listed for this step.

This pathway is Carbon fixation in photosynthetic organisms - Brachyspira pilosicoli WesB.
KEGG pathway bpw00710
Class: Metabolism > Energy metabolism

[Modules complete in this genome]
* CAM (Crassulacean acid metabolism), light (M00169)
